Dimethylallyl diphosphate biosynthesis in Planctopirus limnophila DSM 3776

Class: Isoprenoid biosynthesis. Proteins placed by automatic annotation (unreviewed entries).

Sub-pathway: dimethylallyl diphosphate from (2E)-4-hydroxy-3-methylbutenyl diphosphate
Step 1 of 1: 4-hydroxy-3-methylbut-2-enyl diphosphate reductase (EC 1.17.7.4). Genes: ispH (Plim_3455, D5SUY2)
  isopentenyl diphosphate + 2 oxidized [2Fe-2S]-[ferredoxin] + H2O = (2E)-4-hydroxy-3-methylbut-2-enyl diphosphate + 2 reduced [2Fe-2S]-[ferredoxin] + 2 H(+) [RHEA:24488]
  dimethylallyl diphosphate + 2 oxidized [2Fe-2S]-[ferredoxin] + H2O = (2E)-4-hydroxy-3-methylbut-2-enyl diphosphate + 2 reduced [2Fe-2S]-[ferredoxin] + 2 H(+) [RHEA:24825]
